A KEGG organism pathway
Organism: Xanthomonas vasicola pv. vasculorum (Prokaryotes > Bacteria > other Gammaproteobacteria > Xanthomonas)
Genes are placed on KEGG's reference pathway by orthology. The organism may not use every step.

Reaction sequence 1 (genes listed for only part of it)
Step 1: D-Erythrose 4-phosphate <=> 4-Phospho-D-erythronate. Reaction R01825. No gene is listed for this step.
Step 2: 4-Phospho-D-erythronate <=> 2-Oxo-3-hydroxy-4-phosphobutanoate. Reaction R04210. No gene is listed for this step.
Step 3: 2-Oxo-3-hydroxy-4-phosphobutanoate <=> O-Phospho-4-hydroxy-L-threonine. O-Phospho-4-hydroxy-L-threonine + 2-Oxoglutarate <=> 2-Oxo-3-hydroxy-4-phosphobutanoate + L-Glutamate (R05085, EC 2.6.1.52). Catalysed by phosphoserine aminotransferase: C7V42_08865.
Step 4: O-Phospho-4-hydroxy-L-threonine => 2-Amino-3-oxo-4-phosphonooxybutyrate. O-Phospho-4-hydroxy-L-threonine + NAD+ <=> 2-Amino-3-oxo-4-phosphonooxybutyrate + NADH + H+ (R05681, EC 1.1.1.262). Catalysed by 4-hydroxythreonine-4-phosphate dehydrogenase: pdxA (C7V42_04695).
Step 5: 2-Amino-3-oxo-4-phosphonooxybutyrate => 3-Amino-2-oxopropyl phosphate. 2-Amino-3-oxo-4-phosphonooxybutyrate <=> 3-Amino-2-oxopropyl phosphate + CO2 (R07406, EC 1.1.1.262). Catalysed by 4-hydroxythreonine-4-phosphate dehydrogenase: pdxA.
Step 6: 3-Amino-2-oxopropyl phosphate => Pyridoxine phosphate. 3-Amino-2-oxopropyl phosphate + 1-Deoxy-D-xylulose 5-phosphate <=> Pyridoxine phosphate + Orthophosphate + 2 H2O (R05838, EC 2.6.99.2). Catalysed by pyridoxine 5-phosphate synthase: C7V42_00060.
Step 7: Pyridoxine phosphate => Pyridoxal phosphate. Pyridoxine phosphate + Oxygen <=> Hydrogen peroxide + Pyridoxal phosphate (R00278, EC 1.4.3.5). Catalysed by pyridoxamine 5'-phosphate oxidase: pdxH (C7V42_15400).

Further reactions
- O-Phospho-4-hydroxy-L-threonine => 4-Hydroxy-L-threonine. O-Phospho-4-hydroxy-L-threonine + H2O <=> 4-Hydroxy-L-threonine + Orthophosphate (R05086, EC 4.2.3.1). Catalysed by threonine synthase: C7V42_12860.
- Pyridoxal => Pyridoxal phosphate. ATP + Pyridoxal <=> ADP + Pyridoxal phosphate (R00174, EC 2.7.1.35). Catalysed by pyridoxine kinase: C7V42_08240.
- Pyridoxine <=> Pyridoxal. Pyridoxine + Oxygen <=> Pyridoxal + Hydrogen peroxide (R01711, EC 1.4.3.5). Catalysed by pyridoxamine 5'-phosphate oxidase: pdxH.
- Pyridoxine => Pyridoxine phosphate. ATP + Pyridoxine <=> ADP + Pyridoxine phosphate (R01909, EC 2.7.1.35). Catalysed by pyridoxine kinase: C7V42_08240.
- Pyridoxamine phosphate => Pyridoxal phosphate. Pyridoxamine phosphate + H2O + Oxygen <=> Pyridoxal phosphate + Ammonia + Hydrogen peroxide (R00277, EC 1.4.3.5). Catalysed by pyridoxamine 5'-phosphate oxidase: pdxH.
- Pyridoxamine <=> Pyridoxal. Pyridoxamine + H2O + Oxygen <=> Pyridoxal + Ammonia + Hydrogen peroxide (R01710, EC 1.4.3.5). Catalysed by pyridoxamine 5'-phosphate oxidase: pdxH.
- Pyridoxamine => Pyridoxamine phosphate. ATP + Pyridoxamine <=> ADP + Pyridoxamine phosphate (R02493, EC 2.7.1.35). Catalysed by pyridoxine kinase: C7V42_08240.

Name of this pathway: Vitamin B6 metabolism - Xanthomonas vasicola pv. vasculorum
KEGG pathway xva00750
Class: Metabolism > Metabolism of cofactors and vitamins
